One subsystem of EMBL GEMs Ectothiorhodospira marina DSM 241, a genome-scale metabolic model of Ectothiorhodospira marina DSM 241: 3 reactions and 4 genes.
The model file names no subsystems; reactions are grouped by the subsystem or pathway that their identifiers have in BiGG, VMH, KEGG or MetaCyc, so a group may be only a fragment of its pathway.

reaction | equation | compartment | EC | gene rule | PMID
Pyruvate carboxylase | ATP + Bicarbonate + Pyruvate -> ADP + H+ + Oxaloacetate + Phosphate | cytosol | 6.4.1.1 | WP_090253324.1 | -
Pyruvate dehydrogenase (dihydrolipoamide dehydrogenase) reversible | Nicotinamide adenine dinucleotide + Dihydrolipoamide -> H+ + Nicotinamide adenine dinucleotide - reduced + Lipoamide | cytosol | 1.8.1.4 | WP_090252061.1 or WP_090252950.1 | -
Oxoglutarate dehydrogenase (lipoamide) | 2-Oxoglutarate + H+ + Lipoamide <-> CO2 + S Succinyldihydrolipoamide | cytosol | 1.2.4.2 | WP_090251868.1 | -

Genes: WP_090251868.1, WP_090253324.1, WP_090252061.1, WP_090252950.1

Subsystem: TCA cycle